Organism: Blastomonas ursincola. Proteins placed by automatic annotation (unreviewed entries).

Sub-pathway: protoheme from protoporphyrin-IX
Step 1 of 1: protoporphyrin ferrochelatase (EC 4.98.1.1); coproporphyrin ferrochelatase (EC 4.99.1.9). Genes: hemH (FG486_07285, A0A7V8U811)
  heme b + 2 H(+) = protoporphyrin IX + Fe(2+) [RHEA:22584]
  Fe-coproporphyrin III + 2 H(+) = coproporphyrin III + Fe(2+) [RHEA:49572]

Pathway: protoheme biosynthesis (porphyrin-containing compound metabolism) in Blastomonas ursincola.
